Organism: Anaeromicropila herbilytica TB5, genome GCF_016591975.1 (Clostridia); 1 of 17 orthologous groups of one pathway present.

- Ycf3, Photosystem I assembly protein Ycf3, contains TPR repeats (COG5713): bsdtb5_RS09300 (WP_271715739.1, 994 aa)
Not found in this genome: PsaA (COG5701), PsaB (COG5702), PsaC (COG5703), PsaD (COG5704), PsaE (COG5705), PsaF (COG5706), PsaI (COG5707), PsaJ (COG5708), PsaK (COG5709), PsaL (COG5710), PsaM (COG5711), Ycf4 (COG5712), Ycf37 (COG5714), Ycf33 (COG5715), LHCA5 (COG5743), PsaX (COG5745)

Pathway or system: Photosystem I.
